Folate biosynthesis in Halobacillus ihumii
Subsystem of 2686092.3 (emmamglass/ProbioticsAndWomensHealth), a genome-scale metabolic model of Halobacillus ihumii. It holds 16 reactions and 16 genes.
The model file names no subsystems; reactions are grouped by the subsystem or pathway that their identifiers have in BiGG, VMH, KEGG or MetaCyc, so a group may be only a fragment of its pathway.
The model names genes by KEGG entries, such as hmn:HM131_16365. These are probably homologs, not this organism's own genes.

- Chorismate + L-Glutamine <-> ADC + L-Glutamate in the cytosol. Aminodeoxychorismate Synthase (EC 2.6.1.85), encoded by hmn:HM131_16365 or hmn:HM131_03120 or hmn:HM131_03125.
- Dihydropteroate + ATP + L-Glutamate -> Dihydrofolate + ADP + Phosphate + H+ in the cytosol. 7,8-dihydrofolate synthetase (EC 6.3.2.12, 6.3.2.17), encoded by hhd:HBHAL_3672.
- ADC -> Pyruvate + H+ + ABEE in the cytosol. Aminodeoxychorismate Lyase (EC 4.1.3.38), encoded by hmn:HM131_03125.
- ABEE + 2-Amino-4-hydroxy-6-hydroxymethyl-7-8-dihydropteridinediphosphate -> PPi + Dihydropteroate in the cytosol. (2-amino-4-hydroxy-7,8-dihydropteridin-6-yl)methyl-diphosphate:4-aminobenzoate 2-amino-4-hydroxydihydropteridine-6-methenyltransferase (EC 2.5.1.15), encoded by hmn:HM131_00685.
- ABEE + 6-hydroxymethyl dihydropterin <-> H2O + Dihydropteroate in the cytosol. 2-Amino-4-hydroxy-6-hydroxymethyl-7,8-dihydropteridine:4- (EC 2.5.1.15), encoded by hmn:HM131_00685.
- H2O + GTP -> Formamidopyrimidine nucleoside triphosphate + H+ in the cytosol. Gtp 8,9-Hydrolase (EC 3.5.4.16), encoded by hli:HLI_01110 or lte:JMUB4039_1986.
- H2O + Formamidopyrimidine nucleoside triphosphate <-> 2,5-Diaminopyrimidine nucleoside triphosphate + Formate + H+ in the cytosol. Formamidopyrimidine Nucleoside Triphosphate Amidohydrolase (EC 3.5.4.16), encoded by hli:HLI_01110 or lte:JMUB4039_1986.
- 2,5-Diaminopyrimidine nucleoside triphosphate <-> 2,5-Diamino-6-(5'-triphosphoryl-3',4'-trihydroxy-2'-oxopentyl)- amino-4-oxopyrimidine in the cytosol. 2,5-Diaminopyrimidine Nucleoside Triphosphate Mutase (EC 3.5.4.16), encoded by hli:HLI_01110 or lte:JMUB4039_1986.
- 2,5-Diamino-6-(5'-triphosphoryl-3',4'-trihydroxy-2'-oxopentyl)- amino-4-oxopyrimidine -> H2O + 7,8-Dihydroneopterin 3'-triphosphate in the cytosol. 2-Amino-4-Hydroxy-6-(Erythro-1,2,3-Trihydroxypropyl) Dihydropteridine Triphosphate Hydrolase (EC 3.5.4.16), encoded by hli:HLI_01110 or lte:JMUB4039_1986.
- 7,8-Dihydroneopterin 3'-triphosphate <-> Triphosphate + 6-Pyruvoyltetrahydropterin in the cytosol. 2-Amino-4-Hydroxy-6-(Erythro-1,2,3-Trihydroxypropyl) Dihydropteridine Triphosphate Lyase (EC 4.2.3.12), encoded by hmn:HM131_16285.
- H2O + 7,8-Dihydroneopterin 3'-triphosphate <-> 2-amino-4-oxo-3,4,5,6,7,8-hexahydropteridine-6-carboxylate + H+ + Acetaldehyde + Triphosphate in the cytosol. 7,8-Dihydroneopterin 3'-Triphosphate Acetaldehyde-Lyase (6-Carboxy-5,6,7,8-Tetrahydropterin And Triphosphate-Forming) (EC 4.1.2.50), encoded by hmn:HM131_16285.
- 3 H2O + 7,8-Dihydroneopterin 3'-triphosphate -> Dihydroneopterin + 3 Phosphate + 2 H+ in the cytosol. 2-Amino-4-Hydroxy-6-(Erythro-1,2,3-Trihydroxypropyl) Dihydropteridine Triphosphate Phosphohydrolase (Alkaline Optimum) (EC 3.1.3.1), encoded by llm:llmg_1854 or vne:CFK40_10435 or hmn:HM131_17375.
- Dihydroneopterin <-> Glycolaldehyde + 6-hydroxymethyl dihydropterin in the cytosol. Dihydroneopterin Aldolase (EC 4.1.2.25), encoded by hmn:HM131_00680.
- 6-hydroxymethyl dihydropterin + ATP <-> 2-Amino-4-hydroxy-6-hydroxymethyl-7-8-dihydropteridinediphosphate + AMP + 2 H+ in the cytosol. 2-amino-4-hydroxy-6-hydroxymethyldihydropteridine diphosphokinase (EC 2.7.6.3), encoded by hhd:HBHAL_1093.
- 2-amino-4-oxo-4,7-dihydro-3H-pyrrolo[2,3-d]pyrimidine-5-carboxylate + ATP + NH3 -> 7-Cyano-7-deazaguanine + H2O + ADP + Phosphate + H+ in the cytosol. 7-carboxy-7-carbaguanine:ammonia ligase (ADP-forming) (EC 6.3.4.20), encoded by hhd:HBHAL_2010.
- H2O + GTP -> 8-amino-2,12,12-trihydroxy-4,4a,5a,6,9,10,11,11a,12,12a-decahydro-[1,3,2]dioxaphosphinino[4',5':5,6]pyrano[3,2-g]pteridine 2-oxide + PPi + H+ in the cytosol. Molybdenum Cofactor Biosynthesis Protein 1 (EC 4.1.99.18), encoded by hhd:HBHAL_2754 or str:Sterm_1683.

Genes: hmn:HM131_16285, hmn:HM131_16365, hmn:HM131_03120, hmn:HM131_03125, llm:llmg_1854, vne:CFK40_10435, hmn:HM131_17375, hli:HLI_01110, lte:JMUB4039_1986, hhd:HBHAL_3672, hhd:HBHAL_2010, hhd:HBHAL_1093, hhd:HBHAL_2754, str:Sterm_1683, hmn:HM131_00685, hmn:HM131_00680